# Acarbose and validamycin biosynthesis - Nocardia iowensis
KEGG pathway nie00525
Organism: Nocardia iowensis (Prokaryotes > Bacteria > Actinomycetota > Nocardia)
Derived from the reference map by orthology, which does not show that the pathway is active here.
Class: Metabolism > Biosynthesis of other secondary metabolites

Reactions
D-Glucose 1-phosphate => dTDP-glucose. dTTP + D-Glucose 1-phosphate <=> Diphosphate + dTDP-glucose (R02328, EC 2.7.7.24). Catalysed by glucose-1-phosphate thymidylyltransferase: rfbA (KV110_00840).
dTDP-glucose => dTDP-4-oxo-6-deoxy-D-glucose. dTDP-glucose <=> dTDP-4-oxo-6-deoxy-D-glucose + H2O (R06513, EC 4.2.1.46). Catalysed by dTDP-glucose 4,6-dehydratase: rfbB (KV110_00860), rfbB (KV110_17830).
